stearate biosynthesis I (animals) in Chlorella ohadii
Subsystem of Chlorella Ohadii GEM (fayazsoleymani/c_ohadii_GEM), a genome-scale metabolic model of Chlorella ohadii. It holds 4 reactions and 17 genes.
The model file names no subsystems; reactions are grouped by the subsystem or pathway that their identifiers have in BiGG, VMH, KEGG or MetaCyc, so a group may be only a fragment of its pathway.

reaction | equation | compartment | EC | gene rule | PMID
RXN-9623: palmitate:CoA ligase (AMP-forming);palmitate-CoA ligase | CoA + palmitate + ATP → AMP + diphosphate + palmitoyl-CoA | cytoplasm | 6.2.1.3 | KAI7835839.1 or KAI7841264.1 or KAI7842010.1 or KAI7842011.1 or KAI7842012.1 or KAI7842469.1 or KAI7845744.1 or KAI7845921.1 | -
arm_RXN-9544: 3-oxooctadecanoyl-CoA reductase;3-oxo-acyl-CoA reductase | 3-oxooctadecanoyl-CoA [endoplasmicReticulum] + H+ [endoplasmicReticulum] + NADPH [endoplasmicReticulum] → pmet_RXN-9544 [0] | several | - | KAI7845568.1 or KAI7841591.1 or KAI7844061.1 or KAI7845572.1 or KAI7845748.1 or KAI7845749.1 | -
arm_RXN-9545: 3-hydroxyacyl-CoA dehydrase | (3R)-3-hydroxyoctadecanoyl-CoA [endoplasmicReticulum] → pmet_RXN-9545 [0] | several | 4.2.1.119 | KAI7840075.1 or KAI7842983.1 | -
RXN-9546: enoyl-CoA reductase | (2E)-octadec-2-enoyl-CoA [endoplasmicReticulum] + H+ [endoplasmicReticulum] + NADPH [endoplasmicReticulum] + 7.56929e-05 prot_KAI7840075.1 [0] → NADP+ [endoplasmicReticulum] + stearoyl-CoA [endoplasmicReticulum] | several | - | KAI7842525.1 | -